A KEGG organism pathway
Organism: Mycoplasmopsis bovigenitalium (Prokaryotes > Bacteria > Mycoplasmatota > Mycoplasmopsis)
Genes are placed on KEGG's reference pathway by orthology. The organism may not use every step.

## Reaction sequence 1
Step 1: Pyruvate + Thiamin diphosphate => 2-(alpha-Hydroxyethyl)thiamine diphosphate. Pyruvate + Thiamin diphosphate <=> 2-(alpha-Hydroxyethyl)thiamine diphosphate + CO2 (R00014, EC 1.2.4.1). Catalysed by pyruvate dehydrogenase E1 component subunit alpha: MBVG596_0451; pyruvate dehydrogenase E1 component subunit beta: MBVG596_0453.
Step 2: 2-(alpha-Hydroxyethyl)thiamine diphosphate + Enzyme N6-(lipoyl)lysine <=> [Dihydrolipoyllysine-residue acetyltransferase] S-acetyldihydrolipoyllysine + Thiamin diphosphate (R03270, EC 1.2.4.1). Catalysed by pyruvate dehydrogenase E1 component subunit alpha: MBVG596_0451; pyruvate dehydrogenase E1 component subunit beta: MBVG596_0453.
Step 3: [Dihydrolipoyllysine-residue acetyltransferase] S-acetyldihydrolipoyllysine <=> Acetyl-CoA + Enzyme N6-(dihydrolipoyl)lysine. Acetyl-CoA + Enzyme N6-(dihydrolipoyl)lysine <=> CoA + [Dihydrolipoyllysine-residue acetyltransferase] S-acetyldihydrolipoyllysine (R02569, EC 2.3.1.12). Catalysed by pyruvate dehydrogenase E2 component (dihydrolipoyllysine-residue acetyltransferase): MBVG596_0662.
  Alternative to steps 1-3: Pyruvate => Acetyl-CoA. Pyruvate + CoA + NAD+ <=> Acetyl-CoA + CO2 + NADH + H+ (R00209, EC 1.2.1.104). Catalysed by pyruvate dehydrogenase E1 component subunit alpha: MBVG596_0451; pyruvate dehydrogenase E1 component subunit beta: MBVG596_0453; dihydrolipoyl dehydrogenase: MBVG596_0232, MBVG596_0674; pyruvate dehydrogenase E2 component (dihydrolipoyllysine-residue acetyltransferase): MBVG596_0662.
Step 4: Enzyme N6-(dihydrolipoyl)lysine <=> Enzyme N6-(lipoyl)lysine. Enzyme N6-(dihydrolipoyl)lysine + NAD+ <=> Enzyme N6-(lipoyl)lysine + NADH + H+ (R07618, EC 1.8.1.4). Catalysed by dihydrolipoyl dehydrogenase: MBVG596_0232, MBVG596_0674.

Name of this pathway: Citrate cycle (TCA cycle) - Mycoplasmopsis bovigenitalium
KEGG pathway mbov00020
Class: Metabolism > Carbohydrate metabolism

The citrate cycle (TCA cycle, Krebs cycle) is an important aerobic pathway for the final steps of the oxidation of carbohydrates and fatty acids. The cycle starts with acetyl-CoA, the activated form of acetate, derived from glycolysis and pyruvate oxidation for carbohydrates and from beta oxidation of fatty acids. The two-carbon acetyl group in acetyl-CoA is transferred to the four-carbon compound of oxaloacetate to form the six-carbon compound of citrate. In a series of reactions two carbons in citrate are oxidized to CO2 and the reaction pathway supplies NADH for use in the oxidative phosphorylation and other metabolic processes. The pathway also supplies important precursor metabolites including 2-oxoglutarate. At the end of the cycle the remaining four-carbon part is transformed back to oxaloacetate. According to the genome sequence data, many organisms seem to lack genes for the full cycle, but contain genes for specific segments.

## Modules complete in this genome
  Pyruvate oxidation, pyruvate => acetyl-CoA (M00307)
